Organism: Carpinus fangiana
Source: MapMan bin assignment (PLAZA 5.0)

Genes assigned to this bin (3):
- Cfa008548
- Cfa012231
- Cfa026283

MapMan bin: Protein translocation > nucleus > nucleocytoplasmic transport > cargo receptor activities > import karyopherin (SAD2/EMA1)
Identifier: 23.5.1.2.8
Parent bin: Protein translocation > nucleus > nucleocytoplasmic transport > cargo receptor activities
